Organism: Neoluteolibacter luteus. Proteins placed by automatic annotation (unreviewed entries).

Member: aldose 1-epimerase (EC 5.1.3.3). Genes: HHL09_17920 (A0A858RQX3)
  alpha-D-glucose = beta-D-glucose [RHEA:10264]

Pathway: hexose metabolism (carbohydrate metabolism) in Neoluteolibacter luteus.
